Multi-process regulation > Rop-GTPase regulatory system > RopGEF guanine nucleotide exchange factor activities > exchange factor (DHR2)
Spirodela polyrhiza, MapMan bin assignment (PLAZA 5.0)

Identifier: 27.4.3.2
Parent bin: Multi-process regulation > Rop-GTPase regulatory system > RopGEF guanine nucleotide exchange factor activities

Genes assigned to this bin (1):
- Spipo3G0013300
